Purine biosynthesis in Moraxella catarrhalis BBH18

Genome GCF_000092265.1 (Gammaproteobacteria); 15 of 20 orthologous groups present.

- PurF, Glutamine phosphoribosylpyrophosphate amidotransferase (COG0034; EC 2.4.2.14): MCR_RS04230 (WP_003665886.1, 509 aa)
- PurD, Phosphoribosylamine-glycine ligase (COG0151; EC 6.3.4.13): MCR_RS04040 (WP_003658261.1, 423 aa)
- PurN, Folate-dependent phosphoribosylglycinamide formyltransferase (COG0299; EC 2.1.2.2): MCR_RS02675 (WP_003663240.1, 222 aa)
- PurL1, Phosphoribosylformylglycinamidine (FGAM) synthase, synthetase domain (COG0046; EC 6.3.5.3): MCR_RS00525 (WP_041786533.1, 1314 aa)
- PurL2, Phosphoribosylformylglycinamidine (FGAM) synthase, glutamine amidotransferase domain (COG0047; EC 6.3.5.3): MCR_RS00525 (WP_041786533.1, 1314 aa)
- PurM, Phosphoribosylaminoimidazole (AIR) synthetase (COG0150; EC 6.3.3.1): MCR_RS02670 (WP_013107794.1, 348 aa)
- PurK, Phosphoribosylaminoimidazole carboxylase (NCAIR synthetase) (COG0026; EC 6.3.4.18): MCR_RS01925 (WP_003659024.1, 374 aa)
- PurE, Phosphoribosylcarboxyaminoimidazole (NCAIR) mutase (COG0041; EC 5.4.99.18): MCR_RS01930 (WP_003659025.1, 182 aa)
- PurC, Phosphoribosylaminoimidazole-succinocarboxamide (SAICAR) synthase (COG0152; EC 6.3.2.6): MCR_RS01090 (WP_013107692.1, 236 aa)
- PurB, Adenylosuccinate lyase (COG0015; EC 4.3.2.2): MCR_RS02735 (WP_003659300.1, 462 aa)
- PurH, Phosphoribosylaminoimidazolecarboxamide formyltransferase (AICAR transformylase) (COG0138; EC 2.1.2.3): MCR_RS02825 (WP_003659336.1, 532 aa)
- PurA, Adenylosuccinate synthase (COG0104; EC 6.3.4.4): MCR_RS03685 (WP_003656780.1, 429 aa)
- GuaB, IMP dehydrogenase/GMP reductase (COG0516; EC 1.1.1.205): MCR_RS02290 (WP_003659156.1, 490 aa)
- GuaA1, GMP synthase, glutamine amidotransferase domain (COG0518; EC 6.3.5.2): MCR_RS00030 (WP_013107611.1, 519 aa)
- GuaA2, GMP synthase, PP-ATPase domain/subunit (COG0519; EC 6.3.5.2): MCR_RS00030 (WP_013107611.1, 519 aa)
Not found in this genome: PurT (COG0027), PurU (COG0788), PurS (COG1828), PurP (COG1759), PurO (COG3363)
